Sulfite reduction in Ferrimonas sediminicola

Class: Sulfur metabolism. Proteins placed by automatic annotation (unreviewed entries).

Member. Genes: FCL40_11340 (A0A4U1BCN3)
  [protein]-disulfide + hydrogen sulfide + 2 A + 3 H2O = [protein]-dithiol + sulfite + 2 AH2 + H(+) [RHEA:51676]
